# Sulfur metabolism - Actinoalloteichus fjordicus
KEGG pathway acad00920
Organism: Actinoalloteichus fjordicus (Prokaryotes > Bacteria > Actinomycetota > Actinoalloteichus)
Genes are placed on KEGG's reference pathway by orthology. The organism may not use every step.
Class: Metabolism > Energy metabolism

Assimilatory sulfate reduction, sulfate => H2S (module M00176, partly present)
1) Sulfate <=> Adenylyl sulfate. ATP + Sulfate <=> Diphosphate + Adenylyl sulfate (R00529, EC 2.7.7.4). Catalysed by sulfate adenylyltransferase subunit 1: UA74_24545; sulfate adenylyltransferase subunit 2: UA74_24540.
2) Adenylyl sulfate => 3'-Phosphoadenylyl sulfate. Reaction R00509. No gene is listed for this step.
3) 3'-Phosphoadenylyl sulfate => Sulfite. Thioredoxin + 3'-Phosphoadenylyl sulfate <=> Thioredoxin disulfide + Sulfite + Adenosine 3',5'-bisphosphate (R02021, EC 1.8.4.8). Catalysed by phosphoadenosine phosphosulfate reductase: UA74_24535.
4) Sulfite <=> Hydrogen sulfide. Hydrogen sulfide + 6 Oxidized ferredoxin + 3 H2O <=> Sulfite + 6 Reduced ferredoxin + 6 H+ (R00859, EC 1.8.7.1). Catalysed by sulfite reductase (ferredoxin): UA74_24525.

Further reactions
O-Succinyl-L-homoserine + Hydrogen sulfide => Succinate + L-Homocysteine. O-Succinyl-L-homoserine + Hydrogen sulfide <=> L-Homocysteine + Succinate (R01288, EC 2.5.1.48). Catalysed by cystathionine gamma-synthase: UA74_03860.
Thiosulfate => Sulfite. Thiosulfate + Cyanide ion <=> Sulfite + Thiocyanate (R01931, EC 2.8.1.1). Catalysed by thiosulfate/3-mercaptopyruvate sulfurtransferase: UA74_08740, UA74_29145.
L-Homoserine => O-Succinyl-L-homoserine. Succinyl-CoA + L-Homoserine <=> CoA + O-Succinyl-L-homoserine (R01777, EC 2.3.1.46). Catalysed by homoserine O-acetyltransferase/O-succinyltransferase: UA74_23215.
Alkanesulfonate => Sulfite. Alkanesulfonate + Reduced FMN + Oxygen <=> Aldehyde + FMN + Sulfite + H2O (R07210, EC 1.14.14.5). Catalysed by FMN reductase: UA74_01115, UA74_14500, UA74_17895.
Methanesulfonic acid => Sulfite. Methanesulfonic acid + Reduced FMN + Oxygen <=> FMN + Sulfite + H2O + Formaldehyde (R10206, EC 1.14.14.34, 1.14.14.5). Catalysed by FMN reductase: UA74_01115, UA74_14500, UA74_17895.

Other genes on the map
UA74_24550: ABC transporter, substrate-binding protein, aliphatic sulfonates family [K15553]
UA74_24560: ABC-type nitrate/sulfonate/bicarbonate transport system, permease component [K15554]
UA74_24555: ABC transporter [K15555; EC 7.6.2.14]
